Transport, Inner Membrane in Candidimonas bauzanensis CGMCC 1 10190
Subsystem of EMBL GEMs Candidimonas bauzanensis CGMCC 1 10190, a genome-scale metabolic model of Candidimonas bauzanensis CGMCC 1 10190. It holds 134 reactions and 113 genes.
The model file names no subsystems; reactions are grouped by the subsystem or pathway that their identifiers have in BiGG, VMH, KEGG or MetaCyc, so a group may be only a fragment of its pathway.

1. 1,2 diacylglycerol transport via flipping (periplasm to cytoplasm, n-C18:1) (12DGR181tipp)
   1,2-Diacyl-sn-glycerol (dioctadec-11-enoyl, n-C18:1) [periplasm] => 1,2-Diacyl-sn-glycerol (dioctadec-11-enoyl, n-C18:1) [cytosol]

2. 2-Acyl-sn-glycero-3-phosphoethanolamine (n-C16:1) transporter via facilitated diffusion (periplasm) (2AGPE161tipp)
   2-Acyl-sn-glycero-3-phosphoethanolamine (n-C16:1) [periplasm] => 2-Acyl-sn-glycero-3-phosphoethanolamine (n-C16:1) [cytosol]
   Genes: WP_073106036.1

3. 2-Acyl-sn-glycero-3-phosphoethanolamine (n-C18:1) transporter via facilitated diffusion (periplasm) (2AGPE181tipp)
   2-Acyl-sn-glycero-3-phosphoethanolamine (n-C18:1) [periplasm] => 2-Acyl-sn-glycero-3-phosphoethanolamine (n-C18:1) [cytosol]
   Genes: WP_073106036.1

4. 2-Acyl-sn-glycero-3-phosphoglycerol (n-C14:0) transporter via facilitated diffusion (periplasm) (2AGPG140tipp)
   2-Acyl-sn-glycero-3-phosphoglycerol (n-C14:0) [periplasm] => 2-Acyl-sn-glycero-3-phosphoglycerol (n-C14:0) [cytosol]
   Genes: WP_073106036.1

5. 2-Acyl-sn-glycero-3-phosphoglycerol (n-C14:1) transporter via facilitated diffusion (periplasm) (2AGPG141tipp)
   2-Acyl-sn-glycero-3-phosphoglycerol (n-C14:1) [periplasm] => 2-Acyl-sn-glycero-3-phosphoglycerol (n-C14:1) [cytosol]
   Genes: WP_073106036.1

6. 2DHGLCNkt tpp (2DHGLCNkt_tpp)
   H+ [periplasm] + 2-Dehydro-D-gluconate [periplasm] => H+ [cytosol] + 2-Dehydro-D-gluconate [cytosol]

7. 3,4DHBZ1t LPAREN pp RPAREN (3_4DHBZ1t_pp)
   H+ [periplasm] + 3,4-Dihydroxybenzoate [periplasm] <=> H+ [cytosol] + 3,4-Dihydroxybenzoate [cytosol]
   Genes: WP_073101930.1

8. 4-hydroxybenzoaldehyde transport in via proton symport  (periplasm) (4HBALDt2pp)
   H+ [periplasm] + 4-Hydroxybenzaldehyde [periplasm] => H+ [cytosol] + 4-Hydroxybenzaldehyde [cytosol]

9. 4 hydroxyphenylacetate transport in via proton symport periplasm (4HOXPACt2pp)
   H+ [periplasm] + 4-Hydroxyphenylacetate [periplasm] => H+ [cytosol] + 4-Hydroxyphenylacetate [cytosol]
   Genes: WP_073104421.1

10. N-acetylneuraminate proton symport (periplasm) (ACNAMt2pp)
   N-Acetylneuraminate [periplasm] + H+ [periplasm] => N-Acetylneuraminate [cytosol] + H+ [cytosol]
   Genes: WP_073109625.1

11. Acetate reversible transport via proton symport (periplasm) (ACt2rpp)
   Acetate [periplasm] + H+ [periplasm] <=> Acetate [cytosol] + H+ [cytosol]
   Genes: WP_073104264.1

12. Adenine transport via proton symport (reversible) (periplasm) (ADEt2rpp)
   Adenine [periplasm] + H+ [periplasm] <=> Adenine [cytosol] + H+ [cytosol]
   Genes: WP_073106874.1

13. D-alanyl-D-alanine (DalaDala) transport via ABC system (periplasm) (ALAALAabcpp)
   ATP [cytosol] + H2O [cytosol] + D-Alanyl-D-alanine [periplasm] => ADP [cytosol] + D-Alanyl-D-alanine [cytosol] + H+ [cytosol] + Phosphate [cytosol]
   Genes: (WP_073101686.1 and WP_073102313.1 and WP_073102315.1 and WP_073102316.1 and WP_084135860.1) or (WP_073101686.1 and WP_073102313.1 and WP_073102315.1 and WP_073108154.1 and WP_084135860.1) or (WP_073101686.1 and WP_073102315.1 and WP_073102316.1 and WP_073108159.1 and WP_084135860.1) or (WP_073101686.1 and WP_073102315.1 and WP_073108154.1 and WP_073108159.1 and WP_084135860.1)

14. L-arginine transport via ABC system (periplasm) (ARGabcpp), EC 3.6.3.21
   ATP [cytosol] + H2O [cytosol] + L-Arginine [periplasm] => ADP [cytosol] + L-Arginine [cytosol] + H+ [cytosol] + Phosphate [cytosol]
   Genes: (WP_073101539.1 and WP_073105290.1) or (WP_073102581.1 and WP_073102582.1 and WP_073102583.1 and WP_073102584.1)

15. Arsenite transporter via sodium antiport (periplasm) (ASO3t4pp)
   Arsenite [cytosol] + Sodium [periplasm] => Sodium [cytosol] + Arsenite [periplasm]
   Genes: WP_073107402.1

16. Arsenite efflux via ATP hydrolysis (periplasm) (ASO3t8pp), EC 3.6.3.16
   Arsenite [cytosol] + ATP [cytosol] + H2O [cytosol] => ADP [cytosol] + H+ [cytosol] + Phosphate [cytosol] + Arsenite [periplasm]
   Genes: WP_073103323.1

17. L-aspartate transport via ABC system (periplasm) (ASPabcpp), EC 3.6.3.21
   ATP [cytosol] + H2O [cytosol] + L-Aspartate [periplasm] => ADP [cytosol] + L-Aspartate [cytosol] + H+ [cytosol] + Phosphate [cytosol]
   Genes: (WP_073101760.1 and WP_073101761.1 and WP_073101762.1 and WP_073104324.1) or (WP_073101761.1 and WP_073104324.1 and WP_073104325.1 and WP_073104328.1) or (WP_073101763.1 and WP_073104325.1 and WP_073104326.1 and WP_073104328.1) or (WP_073102581.1 and WP_073102582.1 and WP_073102583.1 and WP_073102584.1)

18. Aspartate transport via proton symport (2 H) (periplasm) (ASPt2_2pp)
   L-Aspartate [periplasm] + 2 H+ [periplasm] => L-Aspartate [cytosol] + 2 H+ [cytosol]
   Genes: WP_073104264.1

19. Butanesulfonate transport via ABC system (periplasm) (BUTSO3abcpp)
   ATP [cytosol] + H2O [cytosol] + Butanesulfonate [periplasm] => ADP [cytosol] + Butanesulfonate [cytosol] + H+ [cytosol] + Phosphate [cytosol]
   Genes: (WP_073102487.1 and WP_073108703.1 and WP_084135890.1) or (WP_073104411.1 and WP_073104419.1 and WP_073108703.1) or (WP_073104419.1 and WP_073108703.1 and WP_084135932.1) or (WP_073105428.1 and WP_073107718.1 and WP_084135932.1)

20. Benzaldehyde transport in via proton symport (periplasm) (BZALt2pp)
   H+ [periplasm] + Benzaldehyde [periplasm] => H+ [cytosol] + Benzaldehyde [cytosol]

21. Benzoate transport in via proton symport (periplasm) (BZt1pp)
   H+ [periplasm] + Benzoate [periplasm] => H+ [cytosol] + Benzoate [cytosol]
   Genes: WP_073101329.1 or WP_073104264.1

22. Calcium transport via ABC system (periplasm) (CA2abcpp), EC 3.6.3.8
   ATP [cytosol] + H2O [cytosol] + Calcium [periplasm] => ADP [cytosol] + Calcium [cytosol] + H+ [cytosol] + Phosphate [cytosol]
   Genes: WP_073103383.1

23. Catechol transport via diffusion   periplasm (CATECHOLtpp)
   Catechol [periplasm] <=> Catechol [cytosol]

24. L-Cysteinylglycine (Cys-Gly) transport via ABC system (periplasm) (CGLYabcpp)
   ATP [cytosol] + H2O [cytosol] + Cys-Gly [periplasm] => ADP [cytosol] + Cys-Gly [cytosol] + H+ [cytosol] + Phosphate [cytosol]
   Genes: (WP_073101686.1 and WP_073102313.1 and WP_073102315.1 and WP_073102316.1 and WP_084135860.1) or (WP_073101686.1 and WP_073102313.1 and WP_073102315.1 and WP_073108154.1 and WP_084135860.1) or (WP_073101686.1 and WP_073102315.1 and WP_073102316.1 and WP_073108159.1 and WP_084135860.1) or (WP_073101686.1 and WP_073102315.1 and WP_073108154.1 and WP_073108159.1 and WP_084135860.1)

25. Choline transport via proton symport (periplasm) (CHLt2pp)
   Choline [periplasm] + H+ [periplasm] => Choline [cytosol] + H+ [cytosol]
   Genes: WP_073104999.1

26. CO2 transporter via diffusion (periplasm) (CO2tpp)
   CO2 [periplasm] <=> CO2 [cytosol]
   Genes: none (spontaneous)

27. L-carnitine outward transport (H+ antiport) (CRNt2rpp)
   L-Carnitine [periplasm] + H+ [periplasm] <=> L-Carnitine [cytosol] + H+ [cytosol]
   Genes: WP_073103686.1

28. Chromate transport via ABC system (periplasm) (CRO4abcpp)
   ATP [cytosol] + H2O [cytosol] + Chromate [periplasm] => ADP [cytosol] + H+ [cytosol] + Phosphate [cytosol] + Chromate [cytosol]
   Genes: WP_073103331.1 and WP_073103332.1 and WP_073103333.1 and WP_073103334.1

29. Crotonobetaine transport via ABC system (periplasm) (CTBTabcpp)
   ATP [cytosol] + H2O [cytosol] + Crotonobetaine [periplasm] => ADP [cytosol] + Crotonobetaine [cytosol] + H+ [cytosol] + Phosphate [cytosol]

30. Cronobetaine outward transport (H+ antiport) (CTBTt2rpp)
   Crotonobetaine [periplasm] + H+ [periplasm] <=> Crotonobetaine [cytosol] + H+ [cytosol]
   Genes: WP_073103686.1

31. D-alanine transport in via proton symport (periplasm) (DALAt2pp)
   D-Alanine [periplasm] + H+ [periplasm] => D-Alanine [cytosol] + H+ [cytosol]

32. D-arabinose transport via proton antiport (periplasm) (DARBt3ipp)
   H+ [periplasm] + D Arabinose [cytosol] => H+ [cytosol] + D Arabinose [periplasm]
   Genes: WP_073102790.1 or WP_073107182.1

33. Ethanol reversible transport via diffusion (periplasm) (ETOHtrpp)
   Ethanol [periplasm] <=> Ethanol [cytosol]
   Genes: none (spontaneous)

34. Fatty-acid--CoA ligase (isovalerate transport via vectoral Co-A coupling) (FACOAL50It2pp)
   ATP [cytosol] + CoA [cytosol] + H+ [periplasm] + 3-Methylbutanoic acid [periplasm] => AMP [cytosol] + H+ [cytosol] + Diphosphate [cytosol] + Isovaleryl-CoA [cytosol]

35. Iron (II) transport via ABC system (GTP) (periplasm) (FE2Gabcpp)
   GTP [cytosol] + H2O [cytosol] + Fe2+ [periplasm] => Fe2+ [cytosol] + GDP [cytosol] + H+ [cytosol] + Phosphate [cytosol]
   Genes: WP_073108986.1

36. Iron (III) transport via ABC system (GTP) (periplasm) (FE3Gabcpp)
   GTP [cytosol] + H2O [cytosol] + Fe3+ [periplasm] => Fe3+ [cytosol] + GDP [cytosol] + H+ [cytosol] + Phosphate [cytosol]
   Genes: WP_073108986.1

37. Enterochelin transport2 via ABC system periplasm (FEENTER2tpp)
   ATP [cytosol] + Enterochelin [cytosol] + H2O [cytosol] => ADP [cytosol] + H+ [cytosol] + Phosphate [cytosol] + Enterochelin [periplasm]
   Genes: WP_073101769.1

38. Formamide transport (FOAMtrpp)
   Formamide [cytosol] <=> Formamide [periplasm]

39. Fumarate transport via proton symport (2 H) (periplasm) (FUMt2_2pp)
   Fumarate [periplasm] + 2 H+ [periplasm] => Fumarate [cytosol] + 2 H+ [cytosol]
   Genes: WP_073104264.1

40. Sn-glycerol-3-phosphocholine transport via ABC system (periplasm) (G3PCabcpp)
   ATP [cytosol] + H2O [cytosol] + Sn-Glycero-3-phosphocholine [periplasm] => ADP [cytosol] + Sn-Glycero-3-phosphocholine [cytosol] + H+ [cytosol] + Phosphate [cytosol]
   Genes: (WP_073103211.1 and WP_073103212.1 and WP_073103213.1 and WP_073103214.1) or (WP_073103212.1 and WP_073103213.1 and WP_073103214.1 and WP_084136114.1)

41. Sn-glycerol-3-phosphoethanolamine transport via ABC system (periplasm) (G3PEabcpp)
   ATP [cytosol] + H2O [cytosol] + Sn-Glycero-3-phosphoethanolamine [periplasm] => ADP [cytosol] + Sn-Glycero-3-phosphoethanolamine [cytosol] + H+ [cytosol] + Phosphate [cytosol]
   Genes: (WP_073103211.1 and WP_073103212.1 and WP_073103213.1 and WP_073103214.1) or (WP_073103212.1 and WP_073103213.1 and WP_073103214.1 and WP_084136114.1)

42. Sn-glycerol-3-phosphoglycerol transport via ABC system (periplasm) (G3PGabcpp)
   ATP [cytosol] + H2O [cytosol] + Glycerophosphoglycerol [periplasm] => ADP [cytosol] + Glycerophosphoglycerol [cytosol] + H+ [cytosol] + Phosphate [cytosol]
   Genes: (WP_073103211.1 and WP_073103212.1 and WP_073103213.1 and WP_073103214.1) or (WP_073103212.1 and WP_073103213.1 and WP_073103214.1 and WP_084136114.1)

43. Sn-glycerol-3-phosphoethanolamine transport via ABC system (periplasm) (G3PIabcpp)
   ATP [cytosol] + H2O [cytosol] + Sn-Glycero-3-phospho-1-inositol [periplasm] => ADP [cytosol] + Sn-Glycero-3-phospho-1-inositol [cytosol] + H+ [cytosol] + Phosphate [cytosol]
   Genes: (WP_073103211.1 and WP_073103212.1 and WP_073103213.1 and WP_073103214.1) or (WP_073103212.1 and WP_073103213.1 and WP_073103214.1 and WP_084136114.1)

44. Sn-glycerol-3-phosphoserine transport via ABC system (periplasm) (G3PSabcpp)
   ATP [cytosol] + H2O [cytosol] + Glycerophosphoserine [periplasm] => ADP [cytosol] + Glycerophosphoserine [cytosol] + H+ [cytosol] + Phosphate [cytosol]
   Genes: (WP_073103211.1 and WP_073103212.1 and WP_073103213.1 and WP_073103214.1) or (WP_073103212.1 and WP_073103213.1 and WP_073103214.1 and WP_084136114.1)

45. D-galacturonate transport via proton symport, reversible (periplasm) (GALURt2rpp)
   D-Galacturonate [periplasm] + H+ [periplasm] <=> D-Galacturonate [cytosol] + H+ [cytosol]
   Genes: WP_073101496.1

46. D-gluconate transport via proton symport, reversible (periplasm) (GLCNt2rpp)
   D-Gluconate [periplasm] + H+ [periplasm] <=> D-Gluconate [cytosol] + H+ [cytosol]

47. D-glucuronate transport via proton symport, reversible (periplasm) (GLCURt2rpp)
   D-Glucuronate [periplasm] + H+ [periplasm] <=> D-Glucuronate [cytosol] + H+ [cytosol]
   Genes: WP_073101496.1

48. L-glutamine transport via ABC system (periplasm) (GLNabcpp), EC 3.6.3.21
   ATP [cytosol] + H2O [cytosol] + L-Glutamine [periplasm] => ADP [cytosol] + L-Glutamine [cytosol] + H+ [cytosol] + Phosphate [cytosol]
   Genes: (WP_073101539.1 and WP_073105290.1) or (WP_073103447.1 and WP_073103449.1 and WP_084136020.1)

49. L-glutamate transport via ABC system (periplasm) (GLUabcpp), EC 3.6.3.21
   ATP [cytosol] + H2O [cytosol] + L-Glutamate [periplasm] => ADP [cytosol] + L-Glutamate [cytosol] + H+ [cytosol] + Phosphate [cytosol]
   Genes: (WP_073101760.1 and WP_073101761.1 and WP_073101762.1 and WP_073104324.1) or (WP_073101761.1 and WP_073104324.1 and WP_073104325.1 and WP_073104328.1) or (WP_073101763.1 and WP_073104325.1 and WP_073104326.1 and WP_073104328.1) or (WP_073102581.1 and WP_073102582.1 and WP_073102583.1 and WP_073102584.1)

50. Glycine betaine transport via proton symport (periplasm) (GLYBt2pp)
   Glycine betaine [periplasm] + H+ [periplasm] => Glycine betaine [cytosol] + H+ [cytosol]
   Genes: WP_073103686.1

51. Sn-Glycerol 2-phosphate transport via ABC system (periplasm) (GLYC2Pabcpp)
   ATP [cytosol] + H2O [cytosol] + Glycerol 2-phosphate [periplasm] => ADP [cytosol] + Glycerol 2-phosphate [cytosol] + H+ [cytosol] + Phosphate [cytosol]
   Genes: (WP_073103211.1 and WP_073103212.1 and WP_073103213.1 and WP_073103214.1) or (WP_073103212.1 and WP_073103213.1 and WP_073103214.1 and WP_084136114.1)

52. Sn-Glycerol 3-phosphate transport via ABC system (periplasm) (GLYC3Pabcpp), EC 3.6.3.20
   ATP [cytosol] + H2O [cytosol] + Glycerol 3-phosphate [periplasm] => ADP [cytosol] + Glycerol 3-phosphate [cytosol] + H+ [cytosol] + Phosphate [cytosol]
   Genes: (WP_073103211.1 and WP_073103212.1 and WP_073103213.1 and WP_073103214.1) or (WP_073103212.1 and WP_073103213.1 and WP_073103214.1 and WP_084136114.1)

53. Glycerol transport via channel (periplasm) (GLYCtpp)
   Glycerol [cytosol] <=> Glycerol [periplasm]
   Genes: none (spontaneous)

54. Reduced glutathione via ABC system (periplasm) (GTHRDabcpp)
   ATP [cytosol] + H2O [cytosol] + Reduced glutathione [periplasm] => ADP [cytosol] + Reduced glutathione [cytosol] + H+ [cytosol] + Phosphate [cytosol]
   Genes: WP_073102808.1 and WP_073102809.1 and WP_073102810.1 and WP_073103094.1

55. H2O transport via diffusion (periplasm) (H2Otpp)
   H2O [periplasm] <=> H2O [cytosol]
   Genes: none (spontaneous)

56. L-histidine transport via ABC system (periplasm) (HISabcpp), EC 3.6.3.21
   ATP [cytosol] + H2O [cytosol] + L-Histidine [periplasm] => ADP [cytosol] + H+ [cytosol] + L-Histidine [cytosol] + Phosphate [cytosol]
   Genes: (WP_073101539.1 and WP_073105290.1) or (WP_073102581.1 and WP_073102582.1 and WP_073102583.1 and WP_073102584.1)

57. L-isoleucine transport via ABC system (periplasm) (ILEabcpp)
   ATP [cytosol] + H2O [cytosol] + L-Isoleucine [periplasm] => ADP [cytosol] + H+ [cytosol] + L-Isoleucine [cytosol] + Phosphate [cytosol]
   Genes: (WP_073102581.1 and WP_073102582.1 and WP_073102583.1 and WP_073102584.1) or (WP_073102058.1 and WP_073102801.1 and WP_073103217.1 and WP_073103219.1 and WP_073103220.1) or (WP_073103063.1 and WP_073103128.1 and WP_073103931.1 and WP_073106068.1 and WP_084136060.1) or (WP_073103210.1 and WP_073103217.1 and WP_073103218.1 and WP_073103219.1 and WP_073103220.1) or (WP_073103210.1 and WP_073103217.1 and WP_073103219.1 and WP_073103220.1 and WP_073104088.1) or (WP_073103220.1 and WP_073104084.1 and WP_073104086.1 and WP_073104088.1 and WP_073109789.1)

58. KDO(2)-lipid IV A transport via ABC system (periplasm) (K2L4Aabcpp)
   ATP [cytosol] + H2O [cytosol] + KDO(2)-lipid IV(A) [cytosol] => ADP [cytosol] + H+ [cytosol] + Phosphate [cytosol] + KDO(2)-lipid IV(A) [periplasm]
   Genes: WP_073104334.1 or WP_073108513.1

59. L-cysteate transport via ABC system (periplasm) (LCYSTabcpp)
   ATP [cytosol] + H2O [cytosol] + L-Cysteate [periplasm] => ADP [cytosol] + H+ [cytosol] + Phosphate [cytosol] + L-Cysteate [cytosol]
   Genes: WP_073102487.1 and WP_073108703.1 and WP_084135890.1

60. L-leucine transport via ABC system (periplasm) (LEUabcpp)
   ATP [cytosol] + H2O [cytosol] + L-Leucine [periplasm] => ADP [cytosol] + H+ [cytosol] + L-Leucine [cytosol] + Phosphate [cytosol]
   Genes: (WP_073102581.1 and WP_073102582.1 and WP_073102583.1 and WP_073102584.1) or (WP_073102801.1 and WP_073103217.1 and WP_073103219.1 and WP_073103220.1) or (WP_073102058.1 and WP_073102801.1 and WP_073103217.1 and WP_073103219.1 and WP_073103220.1) or (WP_073103063.1 and WP_073103128.1 and WP_073103931.1 and WP_073106068.1 and WP_084136060.1) or (WP_073103210.1 and WP_073103217.1 and WP_073103218.1 and WP_073103219.1 and WP_073103220.1) or (WP_073103210.1 and WP_073103217.1 and WP_073103219.1 and WP_073103220.1 and WP_073104088.1) or (WP_073103220.1 and WP_073104084.1 and WP_073104086.1 and WP_073104088.1 and WP_073109789.1)

61. D-Malate transport via proton symport (2 H) (periplasm) (MALDt2_2pp)
   2 H+ [periplasm] + D-Malate [periplasm] => 2 H+ [cytosol] + D-Malate [cytosol]
   Genes: WP_073104264.1

62. Malate transport via proton symport (2 H) (periplasm) (MALt2_2pp)
   2 H+ [periplasm] + L-Malate [periplasm] => 2 H+ [cytosol] + L-Malate [cytosol]
   Genes: WP_073104264.1

63. Methanol reversible transport via diffusion (periplasm) (MEOHtrpp)
   Methanol [periplasm] <=> Methanol [cytosol]
   Genes: none (spontaneous)

64. L-methionine transport via ABC system (periplasm) (METabcpp)
   ATP [cytosol] + H2O [cytosol] + L-Methionine [periplasm] => ADP [cytosol] + H+ [cytosol] + L-Methionine [cytosol] + Phosphate [cytosol]
   Genes: (WP_073103599.1 and WP_073103797.1) or (WP_073103598.1 and WP_073103599.1 and WP_073103797.1) or (WP_073102581.1 and WP_073102582.1 and WP_073102583.1 and WP_073102584.1)

65. Methanesulfonate transport via ABC system (periplasm) (MSO3abcpp)
   ATP [cytosol] + H2O [cytosol] + Methanesulfonate [periplasm] => ADP [cytosol] + H+ [cytosol] + Methanesulfonate [cytosol] + Phosphate [cytosol]
   Genes: (WP_073102487.1 and WP_073108703.1 and WP_084135890.1) or (WP_073104338.1 and WP_073107718.1 and WP_084135932.1) or (WP_073104411.1 and WP_073104415.1 and WP_073104419.1) or (WP_073105428.1 and WP_073107718.1 and WP_084135932.1)

66. Nitrate transport via ABC system (periplasm) (NO3abcpp), EC 3.6.3.26
   ATP [cytosol] + H2O [cytosol] + Nitrate [periplasm] => ADP [cytosol] + H+ [cytosol] + Nitrate [cytosol] + Phosphate [cytosol]
   Genes: WP_073102993.1 and WP_084135936.1

67. Nitrate transport in via proton symport (periplasm) (NO3t2pp)
   H+ [periplasm] + Nitrate [periplasm] => H+ [cytosol] + Nitrate [cytosol]
   Genes: WP_084135971.1

68. Oxaloacetate transport via proton symport 2 H  periplasm (OAAt2_2pp)
   2 H+ [periplasm] + Oxaloacetate [periplasm] => 2 H+ [cytosol] + Oxaloacetate [cytosol]
   Genes: WP_073104264.1

69. Orotate transport via proton symport (2 H) (periplasm) (OROTt2_2pp)
   2 H+ [periplasm] + Orotate [periplasm] => 2 H+ [cytosol] + Orotate [cytosol]
   Genes: WP_073104264.1

70. Oxalate:Formate antiporter (periplasm) (OXFOt4pp)
   Formate [cytosol] + Oxalate [periplasm] <=> Oxalate [cytosol] + Formate [periplasm]

71. Phosphatidate transport via ABC system (n-C12:0, periplasm) (PA120abcpp)
   ATP [cytosol] + H2O [cytosol] + 1,2-didodecanoyl-sn-glycerol 3-phosphate [cytosol] => ADP [cytosol] + H+ [cytosol] + Phosphate [cytosol] + 1,2-didodecanoyl-sn-glycerol 3-phosphate [periplasm]
   Genes: WP_073104334.1 or WP_073108513.1

72. Phosphatidate transport via ABC system (n-C14:0, periplasm) (PA140abcpp)
   ATP [cytosol] + H2O [cytosol] + 1,2-ditetradecanoyl-sn-glycerol 3-phosphate [cytosol] => ADP [cytosol] + H+ [cytosol] + Phosphate [cytosol] + 1,2-ditetradecanoyl-sn-glycerol 3-phosphate [periplasm]
   Genes: WP_073104334.1 or WP_073108513.1

73. Phosphatidate transport via ABC system (n-C14:1, periplasm) (PA141abcpp)
   ATP [cytosol] + H2O [cytosol] + 1,2-ditetradec-7-enoyl-sn-glycerol 3-phosphate [cytosol] => ADP [cytosol] + H+ [cytosol] + Phosphate [cytosol] + 1,2-ditetradec-7-enoyl-sn-glycerol 3-phosphate [periplasm]
   Genes: WP_073104334.1 or WP_073108513.1

74. Phosphatidate transport via ABC system (n-C16:0, periplasm) (PA160abcpp)
   ATP [cytosol] + H2O [cytosol] + 1,2-dihexadecanoyl-sn-glycerol 3-phosphate [cytosol] => ADP [cytosol] + H+ [cytosol] + Phosphate [cytosol] + 1,2-dihexadecanoyl-sn-glycerol 3-phosphate [periplasm]
   Genes: WP_073104334.1 or WP_073108513.1

75. Phosphatidate transport via ABC system (n-C16:1, periplasm) (PA161abcpp)
   ATP [cytosol] + H2O [cytosol] + 1,2-dihexadec-9-enoyl-sn-glycerol 3-phosphate [cytosol] => ADP [cytosol] + H+ [cytosol] + Phosphate [cytosol] + 1,2-dihexadec-9-enoyl-sn-glycerol 3-phosphate [periplasm]
   Genes: WP_073104334.1 or WP_073108513.1

76. Phosphatidate transport via ABC system (n-C18:0, periplasm) (PA180abcpp)
   ATP [cytosol] + H2O [cytosol] + 1,2-dioctadecanoyl-sn-glycerol 3-phosphate [cytosol] => ADP [cytosol] + H+ [cytosol] + Phosphate [cytosol] + 1,2-dioctadecanoyl-sn-glycerol 3-phosphate [periplasm]
   Genes: WP_073104334.1 or WP_073108513.1

77. Phosphatidate transport via ABC system (n-C18:1, periplasm) (PA181abcpp)
   ATP [cytosol] + H2O [cytosol] + 1,2-dioctadec-11-enoyl-sn-glycerol 3-phosphate [cytosol] => ADP [cytosol] + H+ [cytosol] + Phosphate [cytosol] + 1,2-dioctadec-11-enoyl-sn-glycerol 3-phosphate [periplasm]
   Genes: WP_073104334.1 or WP_073108513.1

78. Phosphatidylethanolamine transport via ABC system (n-C12:0, periplasm) (PE120abcpp)
   ATP [cytosol] + H2O [cytosol] + Phosphatidylethanolamine (didodecanoyl, n-C12:0) [cytosol] => ADP [cytosol] + H+ [cytosol] + Phosphate [cytosol] + Phosphatidylethanolamine (didodecanoyl, n-C12:0) [periplasm]
   Genes: WP_073104334.1 or WP_073108513.1

79. Phosphatidylethanolamine transport via ABC system (n-C14:0, periplasm) (PE140abcpp)
   ATP [cytosol] + H2O [cytosol] + Phosphatidylethanolamine (ditetradecanoyl, n-C14:0) [cytosol] => ADP [cytosol] + H+ [cytosol] + Phosphate [cytosol] + Phosphatidylethanolamine (ditetradecanoyl, n-C14:0) [periplasm]
   Genes: WP_073104334.1 or WP_073108513.1

80. Phosphatidylethanolamine transport via ABC system (n-C14:1, periplasm) (PE141abcpp)
   ATP [cytosol] + H2O [cytosol] + Phosphatidylethanolamine (ditetradec-7-enoyl, n-C14:1) [cytosol] => ADP [cytosol] + H+ [cytosol] + Phosphate [cytosol] + Phosphatidylethanolamine (ditetradec-7-enoyl, n-C14:1) [periplasm]
   Genes: WP_073104334.1 or WP_073108513.1

81. Phosphatidylethanolamine transport via ABC system (n-C16:0, periplasm) (PE160abcpp)
   ATP [cytosol] + H2O [cytosol] + Phosphatidylethanolamine (dihexadecanoyl, n-C16:0) [cytosol] => ADP [cytosol] + H+ [cytosol] + Phosphate [cytosol] + Phosphatidylethanolamine (dihexadecanoyl, n-C16:0) [periplasm]
   Genes: WP_073104334.1 or WP_073108513.1

82. Phosphatidylethanolamine transport via ABC system (n-C16:1, periplasm) (PE161abcpp)
   ATP [cytosol] + H2O [cytosol] + Phosphatidylethanolamine (dihexadec-9enoyl, n-C16:1) [cytosol] => ADP [cytosol] + H+ [cytosol] + Phosphate [cytosol] + Phosphatidylethanolamine (dihexadec-9enoyl, n-C16:1) [periplasm]
   Genes: WP_073104334.1 or WP_073108513.1

83. Phosphatidylethanolamine transport via ABC system (n-C18:0, periplasm) (PE180abcpp)
   ATP [cytosol] + H2O [cytosol] + Phosphatidylethanolamine (dioctadecanoyl, n-C18:0) [cytosol] => ADP [cytosol] + H+ [cytosol] + Phosphate [cytosol] + Phosphatidylethanolamine (dioctadecanoyl, n-C18:0) [periplasm]
   Genes: WP_073104334.1 or WP_073108513.1

84. Phosphatidylethanolamine transport via ABC system (n-C18:1, periplasm) (PE181abcpp)
   ATP [cytosol] + H2O [cytosol] + Phosphatidylethanolamine (dioctadec-11-enoyl, n-C18:1) [cytosol] => ADP [cytosol] + H+ [cytosol] + Phosphate [cytosol] + Phosphatidylethanolamine (dioctadec-11-enoyl, n-C18:1) [periplasm]
   Genes: WP_073104334.1 or WP_073108513.1

85. Phosphatidylglycerol transport via ABC system (n-C12:0, periplasm) (PG120abcpp)
   ATP [cytosol] + H2O [cytosol] + Phosphatidylglycerol (didodecanoyl, n-C12:0) [cytosol] => ADP [cytosol] + H+ [cytosol] + Phosphate [cytosol] + Phosphatidylglycerol (didodecanoyl, n-C12:0) [periplasm]
   Genes: WP_073104334.1 or WP_073108513.1

86. Phosphatidylglycerol transport via ABC system (n-C14:0, periplasm) (PG140abcpp)
   ATP [cytosol] + H2O [cytosol] + Phosphatidylglycerol (ditetradecanoyl, n-C14:0) [cytosol] => ADP [cytosol] + H+ [cytosol] + Phosphate [cytosol] + Phosphatidylglycerol (ditetradecanoyl, n-C14:0) [periplasm]
   Genes: WP_073104334.1 or WP_073108513.1

87. Phosphatidylglycerol transport via ABC system (n-C14:1, periplasm) (PG141abcpp)
   ATP [cytosol] + H2O [cytosol] + Phosphatidylglycerol (ditetradec-7-enoyl, n-C14:1) [cytosol] => ADP [cytosol] + H+ [cytosol] + Phosphate [cytosol] + Phosphatidylglycerol (ditetradec-7-enoyl, n-C14:1) [periplasm]
   Genes: WP_073104334.1 or WP_073108513.1

88. Phosphatidylglycerol transport via ABC system (n-C16:0, periplasm) (PG160abcpp)
   ATP [cytosol] + H2O [cytosol] + Phosphatidylglycerol (dihexadecanoyl, n-C16:0) [cytosol] => ADP [cytosol] + H+ [cytosol] + Phosphate [cytosol] + Phosphatidylglycerol (dihexadecanoyl, n-C16:0) [periplasm]
   Genes: WP_073104334.1 or WP_073108513.1

89. Phosphatidylglycerol transport via ABC system (n-C16:1, periplasm) (PG161abcpp)
   ATP [cytosol] + H2O [cytosol] + Phosphatidylglycerol (dihexadec-9-enoyl, n-C16:1) [cytosol] => ADP [cytosol] + H+ [cytosol] + Phosphate [cytosol] + Phosphatidylglycerol (dihexadec-9-enoyl, n-C16:1) [periplasm]
   Genes: WP_073104334.1 or WP_073108513.1

90. Phosphatidylglycerol transport via ABC system (n-C18:0, periplasm) (PG180abcpp)
   ATP [cytosol] + H2O [cytosol] + Phosphatidylglycerol (dioctadecanoyl, n-C18:0) [cytosol] => ADP [cytosol] + H+ [cytosol] + Phosphate [cytosol] + Phosphatidylglycerol (dioctadecanoyl, n-C18:0) [periplasm]
   Genes: WP_073104334.1 or WP_073108513.1

91. Phosphatidylglycerol transport via ABC system (n-C18:1, periplasm) (PG181abcpp)
   ATP [cytosol] + H2O [cytosol] + Phosphatidylglycerol (dioctadec-11-enoyl, n-C18:1) [cytosol] => ADP [cytosol] + H+ [cytosol] + Phosphate [cytosol] + Phosphatidylglycerol (dioctadec-11-enoyl, n-C18:1) [periplasm]
   Genes: WP_073104334.1 or WP_073108513.1

92. Phosphatidylglycerophosphate transport via ABC system (n-C12:0, periplasm) (PGP120abcpp)
   ATP [cytosol] + H2O [cytosol] + Phosphatidylglycerophosphate (didodecanoyl, n-C12:0) [cytosol] => ADP [cytosol] + H+ [cytosol] + Phosphate [cytosol] + Phosphatidylglycerophosphate (didodecanoyl, n-C12:0) [periplasm]
   Genes: WP_073104334.1 or WP_073108513.1

93. Phosphatidylglycerophosphate transport via ABC system (n-C14:0, periplasm) (PGP140abcpp)
   ATP [cytosol] + H2O [cytosol] + Phosphatidylglycerophosphate (ditetradecanoyl, n-C14:0) [cytosol] => ADP [cytosol] + H+ [cytosol] + Phosphate [cytosol] + Phosphatidylglycerophosphate (ditetradecanoyl, n-C14:0) [periplasm]
   Genes: WP_073104334.1 or WP_073108513.1

94. Phosphatidylglycerophosphate transport via ABC system (n-C14:1, periplasm) (PGP141abcpp)
   ATP [cytosol] + H2O [cytosol] + Phosphatidylglycerophosphate (ditetradec-7-enoyl, n-C14:1) [cytosol] => ADP [cytosol] + H+ [cytosol] + Phosphate [cytosol] + Phosphatidylglycerophosphate (ditetradec-7-enoyl, n-C14:1) [periplasm]
   Genes: WP_073104334.1 or WP_073108513.1

95. Phosphatidylglycerophosphate transport via ABC system (n-C16:0, periplasm) (PGP160abcpp)
   ATP [cytosol] + H2O [cytosol] + Phosphatidylglycerophosphate (dihexadecanoyl, n-C16:0) [cytosol] => ADP [cytosol] + H+ [cytosol] + Phosphate [cytosol] + Phosphatidylglycerophosphate (dihexadecanoyl, n-C16:0) [periplasm]
   Genes: WP_073104334.1 or WP_073108513.1

96. Phosphatidylglycerophosphate transport via ABC system (n-C16:1, periplasm) (PGP161abcpp)
   ATP [cytosol] + H2O [cytosol] + Phosphatidylglycerophosphate (dihexadec-9-enoyl, n-C16:1) [cytosol] => ADP [cytosol] + H+ [cytosol] + Phosphate [cytosol] + Phosphatidylglycerophosphate (dihexadec-9-enoyl, n-C16:1) [periplasm]
   Genes: WP_073104334.1 or WP_073108513.1

97. Phosphatidylglycerophosphate transport via ABC system (n-C18:0, periplasm) (PGP180abcpp)
   ATP [cytosol] + H2O [cytosol] + Phosphatidylglycerophosphate (dioctadecanoyl, n-C18:0) [cytosol] => ADP [cytosol] + H+ [cytosol] + Phosphate [cytosol] + Phosphatidylglycerophosphate (dioctadecanoyl, n-C18:0) [periplasm]
   Genes: WP_073104334.1 or WP_073108513.1

98. Phosphatidylglycerophosphate transport via ABC system (n-C18:1, periplasm) (PGP181abcpp)
   ATP [cytosol] + H2O [cytosol] + Phosphatidylglycerophosphate (dioctadec-11-enoyl, n-C18:1) [cytosol] => ADP [cytosol] + H+ [cytosol] + Phosphate [cytosol] + Phosphatidylglycerophosphate (dioctadec-11-enoyl, n-C18:1) [periplasm]
   Genes: WP_073104334.1 or WP_073108513.1

99. Phosphate transport in via three Na+ symporter (periplasm) (PIt7ipp)
   3 Sodium [periplasm] + Phosphate [periplasm] => 3 Sodium [cytosol] + Phosphate [cytosol]
   Genes: WP_073108374.1

100. Na+/Propionate symporter (periplasm) (PPAt4pp)
   Sodium [periplasm] + Propionate (n-C3:0) [periplasm] => Sodium [cytosol] + Propionate (n-C3:0) [cytosol]

101. L-proline transport via ABC system (periplasm) (PROabcpp)
   ATP [cytosol] + H2O [cytosol] + L-Proline [periplasm] => ADP [cytosol] + H+ [cytosol] + Phosphate [cytosol] + L-Proline [cytosol]
   Genes: WP_073102581.1 and WP_073102582.1 and WP_073102583.1 and WP_073102584.1

102. L-proline reversible transport via proton symport (periplasm) (PROt2rpp)
   H+ [periplasm] + L-Proline [periplasm] <=> H+ [cytosol] + L-Proline [cytosol]
   Genes: WP_073103686.1

103. L-Prolinylglycine (Pro-Gly) transport via ABC system (periplasm) (PROGLYabcpp)
   ATP [cytosol] + H2O [cytosol] + L-Prolinylglycine [periplasm] => ADP [cytosol] + H+ [cytosol] + Phosphate [cytosol] + L-Prolinylglycine [cytosol]
   Genes: (WP_073101686.1 and WP_073102313.1 and WP_073102315.1 and WP_073102316.1 and WP_084135860.1) or (WP_073101686.1 and WP_073102313.1 and WP_073102315.1 and WP_073108154.1 and WP_084135860.1) or (WP_073101686.1 and WP_073102315.1 and WP_073102316.1 and WP_073108159.1 and WP_084135860.1) or (WP_073101686.1 and WP_073102315.1 and WP_073108154.1 and WP_073108159.1 and WP_084135860.1)

104. Putrescine transport via ABC system (periplasm) (PTRCabcpp), EC 3.6.3.31
   ATP [cytosol] + H2O [cytosol] + Putrescine [periplasm] => ADP [cytosol] + H+ [cytosol] + Phosphate [cytosol] + Putrescine [cytosol]
   Genes: WP_073103052.1 or (WP_073102395.1 and WP_073102397.1 and WP_073102398.1 and WP_084135852.1) or (WP_073108455.1 and WP_073108458.1 and WP_073108463.1 and WP_073108465.1)

105. Salmochelin S4 transport via ABC system periplasm (SALCHS4abcpp)
   ATP [cytosol] + H2O [cytosol] + Salmochelin-S4 [cytosol] => ADP [cytosol] + H+ [cytosol] + Phosphate [cytosol] + Salmochelin-S4 [periplasm]
   Genes: WP_073101769.1

106. Sulfite transport via ABC system (periplasm) (SO3abcpp)
   ATP [cytosol] + H2O [cytosol] + Sulfite [periplasm] => ADP [cytosol] + H+ [cytosol] + Phosphate [cytosol] + Sulfite [cytosol]
   Genes: WP_073103331.1 and WP_073103332.1 and WP_073103333.1 and WP_073103334.1

107. Taurine transport via ABC system (periplasm) (TAURabcpp), EC 3.6.3.36
   ATP [cytosol] + H2O [cytosol] + Taurine [periplasm] => ADP [cytosol] + H+ [cytosol] + Phosphate [cytosol] + Taurine [cytosol]
   Genes: (WP_073102487.1 and WP_073108703.1 and WP_084135890.1) or (WP_073104338.1 and WP_073107718.1 and WP_084135932.1) or (WP_073104411.1 and WP_073104415.1 and WP_073104419.1) or (WP_073104411.1 and WP_073104419.1 and WP_073108703.1) or (WP_073104419.1 and WP_073108703.1 and WP_084135932.1)

108. L-threonine transport via ABC system (periplasm) (THRabcpp)
   ATP [cytosol] + H2O [cytosol] + L-Threonine [periplasm] => ADP [cytosol] + H+ [cytosol] + Phosphate [cytosol] + L-Threonine [cytosol]
   Genes: (WP_073102058.1 and WP_073102801.1 and WP_073103217.1 and WP_073103219.1 and WP_073103220.1) or (WP_073103210.1 and WP_073103217.1 and WP_073103218.1 and WP_073103219.1 and WP_073103220.1) or (WP_073103210.1 and WP_073103217.1 and WP_073103219.1 and WP_073103220.1 and WP_073104088.1)

109. Toluene transport via diffusion (TOLtpp)
   Toluene [periplasm] <=> Toluene [cytosol]

110. UHBZ1t LPAREN pp RPAREN (UHBZ1t_pp)
   H+ [periplasm] + 4-Hydroxybenzoate [periplasm] <=> 4-Hydroxybenzoate [cytosol] + H+ [cytosol]
   Genes: WP_073101930.1

111. Uracil transport in via proton symport (periplasm) (URAt2pp)
   H+ [periplasm] + Uracil [periplasm] => H+ [cytosol] + Uracil [cytosol]
   Genes: WP_073105357.1

112. Urea transport via facilitate diffusion (periplasm) (UREAtpp)
   Urea [periplasm] <=> Urea [cytosol]

113. L-valine transport via ABC system (periplasm) (VALabcpp)
   ATP [cytosol] + H2O [cytosol] + L-Valine [periplasm] => ADP [cytosol] + H+ [cytosol] + Phosphate [cytosol] + L-Valine [cytosol]
   Genes: (WP_073102581.1 and WP_073102582.1 and WP_073102583.1 and WP_073102584.1) or (WP_073102058.1 and WP_073102801.1 and WP_073103217.1 and WP_073103219.1 and WP_073103220.1) or (WP_073103063.1 and WP_073103128.1 and WP_073103931.1 and WP_073106068.1 and WP_084136060.1) or (WP_073103210.1 and WP_073103217.1 and WP_073103218.1 and WP_073103219.1 and WP_073103220.1) or (WP_073103210.1 and WP_073103217.1 and WP_073103219.1 and WP_073103220.1 and WP_073104088.1) or (WP_073103220.1 and WP_073104084.1 and WP_073104086.1 and WP_073104088.1 and WP_073109789.1)

114. L-xylulose transport in via proton symport (periplasm) (XYLUt2pp)
   H+ [periplasm] + L-Xylulose [periplasm] => H+ [cytosol] + L-Xylulose [cytosol]
   Genes: (WP_073102765.1 and WP_073102766.1 and WP_073102767.1) or (WP_073102765.1 and WP_073102767.1 and WP_084135673.1)

115. L-arabinose transport via proton symport (periplasm) (ARBt2rpp)
   L-Arabinose [periplasm] + H+ [periplasm] <=> L-Arabinose [cytosol] + H+ [cytosol]

116. L-arabinose transport via proton antiport (periplasm) (ARBt3ipp)
   L-Arabinose [cytosol] + H+ [periplasm] => H+ [cytosol] + L-Arabinose [periplasm]
   Genes: WP_073107182.1

117. Arsenate reversible transport via symport (periplasm) (ASO4rt2rpp)
   H+ [periplasm] + Arsenate [periplasm] <=> Arsenate [cytosol] + H+ [cytosol]

118. Arsenate transporter via sodium antiport (periplasm) (ASO4t4pp)
   Arsenate [cytosol] + Sodium [periplasm] => Sodium [cytosol] + Arsenate [periplasm]
   Genes: WP_073107402.1

119. D-carnitine outward transport (H+ antiport) (CRNDt2rpp)
   D-Carnitine [periplasm] + H+ [periplasm] <=> D-Carnitine [cytosol] + H+ [cytosol]
   Genes: WP_073103686.1

120. L-carnitine/D-carnitine antiporter (periplasm) (CRNt8pp)
   D-Carnitine [cytosol] + L-Carnitine [periplasm] => L-Carnitine [cytosol] + D-Carnitine [periplasm]

121. L-cysteine uptake via ABC system (periplasm) (CYSabcpp), EC 3.6.3.21
   ATP [cytosol] + H2O [cytosol] + L-Cysteine [periplasm] => ADP [cytosol] + L-Cysteine [cytosol] + H+ [cytosol] + Phosphate [cytosol]
   Genes: WP_073101539.1 and WP_073102990.1 and WP_073102991.1

122. L-cysteine export via facilitated transport (CYStpp)
   L-Cysteine [cytosol] => L-Cysteine [periplasm]
   Genes: WP_073101272.1 or WP_073101607.1 or WP_073107412.1

123. Indole transport via proton symport, irreversible (periplasm) (INDOLEt2pp)
   H+ [cytosol] + Indole [cytosol] => H+ [periplasm] + Indole [periplasm]
   Genes: WP_073103354.1 or WP_084136187.1 or (WP_073103353.1 and WP_073103354.1) or (WP_073102101.1 and WP_073103353.1 and WP_073103354.1)

124. Indole transport via proton symport, reversible (periplasm) (INDOLEt2rpp)
   H+ [periplasm] + Indole [periplasm] <=> H+ [cytosol] + Indole [cytosol]

125. Lactose transport via proton aniport (periplasm) (LCTSt3ipp)
   Lactose [cytosol] + H+ [periplasm] => H+ [cytosol] + Lactose [periplasm]
   Genes: WP_073107182.1

126. Lactose transport via proton symport (periplasm) (LCTStpp)
   H+ [periplasm] + Lactose [periplasm] <=> H+ [cytosol] + Lactose [cytosol]

127. L-lysine transport via ABC system (periplasm) (LYSabcpp), EC 3.6.3.21
   ATP [cytosol] + H2O [cytosol] + L-Lysine [periplasm] => ADP [cytosol] + H+ [cytosol] + L-Lysine [cytosol] + Phosphate [cytosol]
   Genes: WP_073101539.1 and WP_073105290.1

128. L-lysine transport out via proton antiport (cytoplasm to periplasm) (LYSt3pp)
   L-Lysine [cytosol] + H+ [periplasm] => H+ [cytosol] + L-Lysine [periplasm]
   Genes: WP_073102947.1

129. Melibiose transport in via symport (periplasm) (MELIBt2pp)
   H+ [periplasm] + Melibiose [periplasm] => H+ [cytosol] + Melibiose [cytosol]

130. Melibiose transport in via antiport (periplasm) (MELIBt3ipp)
   Melibiose [cytosol] + H+ [periplasm] => H+ [cytosol] + Melibiose [periplasm]
   Genes: WP_073107182.1

131. Spermidine transport via ABC system (periplasm) (SPMDabcpp), EC 3.6.3.31
   ATP [cytosol] + H2O [cytosol] + Spermidine [periplasm] => ADP [cytosol] + H+ [cytosol] + Phosphate [cytosol] + Spermidine [cytosol]
   Genes: WP_073102395.1 and WP_073102397.1 and WP_073102398.1 and WP_084135852.1

132. Spermidine transport out via proton antiport (periplasm) (SPMDt3pp)
   Spermidine [cytosol] + H+ [periplasm] => H+ [cytosol] + Spermidine [periplasm]

133. Succinate transport via proton symport (2 H) (periplasm) (SUCCt2_2pp)
   2 H+ [periplasm] + Succinate [periplasm] => 2 H+ [cytosol] + Succinate [cytosol]
   Genes: WP_073104264.1

134. Succinate transport out via proton antiport (periplasm) (SUCCt3pp)
   Succinate [cytosol] + H+ [periplasm] => H+ [cytosol] + Succinate [periplasm]